AGORA2 Enterococcus faecalis ERR2230117: Pyruvate metabolism
Organism: Enterococcus faecalis ERR2230117
17 reactions and 22 genes.

reaction | equation | compartment | EC | gene rule | PMID
ACALD: acetaldehyde dehydrogenase (acetylating) | Acetaldehyde + CoA + NAD+ <=> Acetyl-CoA + H+ + NADH | cytosol | 1.2.1.10 | ERR2230117.contigs.RAST.CDS.1481 or ERR2230117.contigs.RAST.CDS.2024 | -
ACCOACL: Acetyl-CoA:carbon-dioxide ligase (ADP-forming) | Acetyl-CoA + Carboxybiotin-carboxyl-carrier protein => Holocarboxylase (biotin covalent bound to Lys residue of apoC) + Malonyl-CoA | cytosol | 6.4.1.2 | ERR2230117.contigs.RAST.CDS.374 and ERR2230117.contigs.RAST.CDS.375 | -
POR4: Pyruvate-flavodoxin oxidoreductase (EC 1.2.7.-) | Acetyl-CoA + CO2 + Reduced ferredoxin <=> CoA + Oxidized ferredoxin + H+ + Pyruvate | cytosol | 1.2.7.1 | ERR2230117.contigs.RAST.CDS.1628 or ERR2230117.contigs.RAST.CDS.2311 | -
PFL: pyruvate formate lyase | CoA + Pyruvate => Acetyl-CoA + Formate | cytosol | 2.3.1.54 | ERR2230117.contigs.RAST.CDS.2035 or ERR2230117.contigs.RAST.CDS.2036 | -
PTAr: phosphotransacetylase | Acetyl-CoA + phosphate <=> Acetyl phosphate + CoA | cytosol | 2.3.1.8 | ERR2230117.contigs.RAST.CDS.654 | -
ACKr: acetate kinase | Acetate + ATP <=> Acetyl phosphate + ADP | cytosol | 2.7.2.1 | ERR2230117.contigs.RAST.CDS.2204 | -
ALCD19: alcohol dehydrogenase (glycerol) | D-Glyceraldehyde + H+ + NADH <=> Glycerol + NAD+ | cytosol | 1.1.1.1 | ERR2230117.contigs.RAST.CDS.2015 or ERR2230117.contigs.RAST.CDS.1481 | -
ALCD4: alcohol dehydrogenase (butanol) | butanol + NAD+ <=> Butanal + H+ + NADH | cytosol | 1.1.1.- | unknown gene and ERR2230117.contigs.RAST.CDS.222 | -
DHAPT: Dihydroxyacetone phosphotransferase | glycerone + Phosphoenolpyruvate => Dihydroxyacetone phosphate + Pyruvate | cytosol | 2.7.1.121 | ERR2230117.contigs.RAST.CDS.1391 or ERR2230117.contigs.RAST.CDS.1391 or ERR2230117.contigs.RAST.CDS.1393 or ERR2230117.contigs.RAST.CDS.1392 | -
MGSA: Methylglyoxal Synthase | Dihydroxyacetone phosphate => methylglyoxal + phosphate | cytosol | 4.2.3.3 | ERR2230117.contigs.RAST.CDS.644 | -
LGTHL: Lactoylglutathione Lyase | Reduced glutathione + methylglyoxal => (R)-S-lactoylglutathionate(1-) | cytosol | 4.4.1.5 | ERR2230117.contigs.RAST.CDS.2672 | -
GLYOX: Hydroxyacylglutathione Hydrolase | H2O + (R)-S-lactoylglutathionate(1-) => Reduced glutathione + H+ + D-lactate | cytosol | 3.1.2.6 | ERR2230117.contigs.RAST.CDS.1552 | -
LCADi: Lactaldehyde Dehydrogenase | H2O + (S)-lactaldehyde + NAD+ => 2 H+ + L-lactate + NADH | cytosol | 1.2.1.22 | ERR2230117.contigs.RAST.CDS.69 | -
L_LACD: L-Lactate dehydrogenase, irreversible | 2 Ferricytochrome c + L-lactate => 2 Ferrocytochrome C + 2 H+ + Pyruvate | cytosol | - | ERR2230117.contigs.RAST.CDS.892 or ERR2230117.contigs.RAST.CDS.68 | -
L_LACD2: L-Lactate dehydrogenase (ubiquinone) | L-lactate + Ubiquinone-8 => Pyruvate + Ubiquinol-8 | cytosol | 1.1.2.3 | ERR2230117.contigs.RAST.CDS.892 or ERR2230117.contigs.RAST.CDS.68 | -
L_LACD3: L-Lactate dehydrogenase (menaquinone) | L-lactate + Menaquinone 8 => Menaquinol 8 + Pyruvate | cytosol | 1.1.2.3 | ERR2230117.contigs.RAST.CDS.68 or ERR2230117.contigs.RAST.CDS.892 | -
ME2: Malic Enzyme (NADP) | L-malate + NADP+ => CO2 + NADPH + Pyruvate | cytosol | 1.1.1.40 | ERR2230117.contigs.RAST.CDS.2732 | -